amino acid metabolism > synthesis > histidine > phosphoribosylformimino-5-aminoimidazole carboxamide ribotide isomerase (BBM II);amino acid metabolism > synthesis > histidine > bifunctional phosphoribosyl-ATP pyrophosphatase / phosphoribosyl-AMP cyclohydrolase;amino acid metabolism > synthesis > histidine
Chlamydomonas reinhardtii, MapMan bin assignment (MapMan 3, JGI v5.5)

Parent bin: amino acid metabolism > synthesis > histidine > phosphoribosylformimino-5-aminoimidazole carboxamide ribotide isomerase (BBM II);amino acid metabolism > synthesis > histidine > bifunctional phosphoribosyl-ATP pyrophosphatase / phosphoribosyl-AMP cyclohydrolase;amino acid metabolism > synthesis

Genes assigned to this bin (1):
- CHLRE_11g481500v5 (uncharacterized protein)
